A KEGG organism pathway
Organism: Tremella mesenterica (Eukaryotes > Fungi > Basidiomycetes > Tremellomycetes)
The steps and any description are KEGG's general ones. This genome's genes are matched to them by orthology.

Reaction sequence 1
Step 1: 2-Oxoglutarate + Acetyl-CoA => (R)-2-Hydroxybutane-1,2,4-tricarboxylate. Acetyl-CoA + H2O + 2-Oxoglutarate <=> (R)-2-Hydroxybutane-1,2,4-tricarboxylate + CoA (R00271, EC 2.3.3.14). Catalysed by homocitrate synthase: TREMEDRAFT_44559.
Step 2: (R)-2-Hydroxybutane-1,2,4-tricarboxylate <=> (Z)-But-1-ene-1,2,4-tricarboxylate. (R)-2-Hydroxybutane-1,2,4-tricarboxylate <=> (Z)-But-1-ene-1,2,4-tricarboxylate + H2O (R03444, EC 4.2.1.-). Catalysed by homoaconitase: TREMEDRAFT_68617.
Step 3: (Z)-But-1-ene-1,2,4-tricarboxylate <=> Homoisocitrate. Homoisocitrate <=> (Z)-But-1-ene-1,2,4-tricarboxylate + H2O (R04371, EC 4.2.1.36). Catalysed by homoaconitate hydratase: TREMEDRAFT_44947.
Step 4: Homoisocitrate <=> 2-Oxoadipate. Homoisocitrate + NAD+ <=> 2-Oxoadipate + CO2 + NADH + H+ (R01934, EC 1.1.1.87). Catalysed by homoisocitrate dehydrogenase: TREMEDRAFT_37357.
Step 5: 2-Oxoadipate <=> L-2-Aminoadipate. L-2-Aminoadipate + 2-Oxoglutarate <=> 2-Oxoadipate + L-Glutamate (R01939, EC 2.6.1.39). Catalysed by aromatic amino acid aminotransferase I / 2-aminoadipate transaminase: TREMEDRAFT_68672, TREMEDRAFT_71644.
Step 6: L-2-Aminoadipate => L-2-Aminoadipate adenylate. L-2-Aminoadipate + ATP <=> L-2-Aminoadipate adenylate + Diphosphate (R03098, EC 1.2.1.95). Catalysed by L-2-aminoadipate reductase: TREMEDRAFT_44814.
Step 7: L-2-Aminoadipate adenylate => alpha-Aminoadipoyl-S-acyl enzyme. L-2-Aminoadipate adenylate + Holo-Lys2 <=> alpha-Aminoadipoyl-S-acyl enzyme + AMP (R04863, EC 1.2.1.95). Catalysed by L-2-aminoadipate reductase: TREMEDRAFT_44814.
Step 8: alpha-Aminoadipoyl-S-acyl enzyme => L-2-Aminoadipate 6-semialdehyde. alpha-Aminoadipoyl-S-acyl enzyme + NADPH + H+ <=> L-2-Aminoadipate 6-semialdehyde + Holo-Lys2 + NADP+ (R04390, EC 1.2.1.95). Catalysed by L-2-aminoadipate reductase: TREMEDRAFT_44814.
Step 9: L-2-Aminoadipate 6-semialdehyde <=> N6-(L-1,3-Dicarboxypropyl)-L-lysine. N6-(L-1,3-Dicarboxypropyl)-L-lysine + NADP+ + H2O <=> L-Glutamate + L-2-Aminoadipate 6-semialdehyde + NADPH + H+ (R02315, EC 1.5.1.10). Catalysed by spermidine synthase / saccharopine dehydrogenase (NADP+, L-glutamate-forming): TREMEDRAFT_74272.
Step 10: N6-(L-1,3-Dicarboxypropyl)-L-lysine <=> L-Lysine. N6-(L-1,3-Dicarboxypropyl)-L-lysine + NAD+ + H2O <=> L-Lysine + 2-Oxoglutarate + NADH + H+ (R00715, EC 1.5.1.7). Catalysed by saccharopine dehydrogenase (NAD+, L-lysine forming): TREMEDRAFT_37417.

Further reactions
- L-Aspartate => 4-Phospho-L-aspartate. ATP + L-Aspartate <=> ADP + 4-Phospho-L-aspartate (R00480, EC 2.7.2.4). Catalysed by aspartate kinase: TREMEDRAFT_72619.
- 4-Phospho-L-aspartate => L-Aspartate 4-semialdehyde. L-Aspartate 4-semialdehyde + Orthophosphate + NADP+ <=> 4-Phospho-L-aspartate + NADPH + H+ (R02291, EC 1.2.1.11). Catalysed by aspartate-semialdehyde dehydrogenase: TREMEDRAFT_40223.
- L-Homoserine <=> L-Aspartate 4-semialdehyde. L-Homoserine + NAD+ <=> L-Aspartate 4-semialdehyde + NADH + H+ (R01773, EC 1.1.1.3). Catalysed by homoserine dehydrogenase: TREMEDRAFT_37511.
- L-Homoserine <=> L-Aspartate 4-semialdehyde. L-Homoserine + NADP+ <=> L-Aspartate 4-semialdehyde + NADPH + H+ (R01775, EC 1.1.1.3). Catalysed by homoserine dehydrogenase: TREMEDRAFT_37511.

The pathway described above: Lysine biosynthesis - Tremella mesenterica
KEGG pathway tms00300
Class: Metabolism > Amino acid metabolism

Modules complete in this genome
- Lysine biosynthesis, AAA pathway, 2-oxoglutarate => 2-aminoadipate => lysine (M00030)
- Lysine biosynthesis, 2-oxoglutarate => 2-oxoadipate (M00433)
